# Amino acid metabolism > biosynthesis > aspartate family > aspartate-derived amino acids > isoleucine > dihydroxy-acid dehydratase

Organism: Oropetium thomaeum
Source: MapMan bin assignment (PLAZA 5.0)

Genes assigned to this bin (2):
- Ot_Un51_gn40996
- Ot_Chr4_g08445

Identifier: 4.1.2.2.8.5
Parent bin: Amino acid metabolism > biosynthesis > aspartate family > aspartate-derived amino acids > isoleucine
